Organism: Cucumis sativus
Source: PlantRegMap
Method: promoter scan with the factor's binding motif, no further support

Genes with the motif in their promoter (346):
Cucsa.002330, Cucsa.004570, Cucsa.005140, Cucsa.010860, Cucsa.011340, Cucsa.011540, Cucsa.012160, Cucsa.012180, Cucsa.013870, Cucsa.021660, Cucsa.022130, Cucsa.022840, Cucsa.024100, Cucsa.026530, Cucsa.027780, Cucsa.029530, Cucsa.029940, Cucsa.041490, Cucsa.042040, Cucsa.042600, Cucsa.043350, Cucsa.044840, Cucsa.045530, Cucsa.046340, Cucsa.047160,
Cucsa.048140, Cucsa.048190, Cucsa.050250, Cucsa.050470, Cucsa.050490, Cucsa.050810, Cucsa.051380, Cucsa.054550, Cucsa.055410, Cucsa.057720, Cucsa.057880, Cucsa.058620, Cucsa.059020, Cucsa.059930, Cucsa.060050, Cucsa.060610, Cucsa.061560, Cucsa.061630, Cucsa.065350, Cucsa.065810, Cucsa.066150, Cucsa.066200, Cucsa.067080, Cucsa.067320, Cucsa.072800,
Cucsa.072930, Cucsa.072990, Cucsa.075660, Cucsa.075730, Cucsa.081160, Cucsa.081200, Cucsa.083830, Cucsa.085560, Cucsa.085920, Cucsa.085930, Cucsa.086250, Cucsa.086690, Cucsa.087680, Cucsa.087960, Cucsa.089080, Cucsa.089120, Cucsa.089410, Cucsa.089840, Cucsa.090750, Cucsa.091490, Cucsa.091660, Cucsa.094440, Cucsa.095170, Cucsa.095770, Cucsa.095920,
Cucsa.096130, Cucsa.096890, Cucsa.097180, Cucsa.098030, Cucsa.098350, Cucsa.098360, Cucsa.098500, Cucsa.099140, Cucsa.099780, Cucsa.100030, Cucsa.101140, Cucsa.102100, Cucsa.102340, Cucsa.102770, Cucsa.103330, Cucsa.103470, Cucsa.103720, Cucsa.104050, Cucsa.104170, Cucsa.104230, Cucsa.104820, Cucsa.105270, Cucsa.107960, Cucsa.108820, Cucsa.111180,
Cucsa.111310, Cucsa.112590, Cucsa.113020, Cucsa.113080, Cucsa.113240, Cucsa.114840, Cucsa.115510, Cucsa.117880, Cucsa.119050, Cucsa.119080, Cucsa.119150, Cucsa.119530, Cucsa.120360, Cucsa.120710, Cucsa.120740, Cucsa.121740, Cucsa.123060, Cucsa.123980, Cucsa.124170, Cucsa.124620, Cucsa.125380, Cucsa.126470, Cucsa.128330, Cucsa.128560, Cucsa.129010,
Cucsa.130170, Cucsa.130700, Cucsa.130720, Cucsa.132200, Cucsa.132390, Cucsa.132540, Cucsa.132800, Cucsa.133380, Cucsa.134300, Cucsa.134690, Cucsa.136440, Cucsa.136450, Cucsa.137050, Cucsa.137660, Cucsa.138700, Cucsa.139050, Cucsa.139170, Cucsa.142490, Cucsa.142730, Cucsa.142810, Cucsa.144070, Cucsa.144310, Cucsa.147780, Cucsa.148410, Cucsa.150250,
Cucsa.152810, Cucsa.153110, Cucsa.155460, Cucsa.155990, Cucsa.157310, Cucsa.158350, Cucsa.160130, Cucsa.160520, Cucsa.160950, Cucsa.163150, Cucsa.164290, Cucsa.165040, Cucsa.165520, Cucsa.166420, Cucsa.166740, Cucsa.167020, Cucsa.170060, Cucsa.172470, Cucsa.172480, Cucsa.174440, Cucsa.174550, Cucsa.176250, Cucsa.176260, Cucsa.176490, Cucsa.178460,
Cucsa.179880, Cucsa.180080, Cucsa.180450, Cucsa.180700, Cucsa.181010, Cucsa.181100, Cucsa.181940, Cucsa.182150, Cucsa.184630, Cucsa.185760, Cucsa.185910, Cucsa.186140, Cucsa.187710, Cucsa.189430, Cucsa.193180, Cucsa.193880, Cucsa.193920, Cucsa.194050, Cucsa.195650, Cucsa.195750, Cucsa.196460, Cucsa.196620, Cucsa.197470, Cucsa.197760, Cucsa.198080,
Cucsa.198460, Cucsa.199780, Cucsa.201120, Cucsa.201500, Cucsa.201930, Cucsa.205030, Cucsa.205160, Cucsa.207280, Cucsa.212830, Cucsa.213620, Cucsa.217790, Cucsa.217910, Cucsa.218340, Cucsa.218530, Cucsa.219280, Cucsa.228250, Cucsa.232370, Cucsa.232450, Cucsa.232580, Cucsa.234250, Cucsa.234390, Cucsa.235540, Cucsa.235610, Cucsa.236440, Cucsa.236620,
Cucsa.237920, Cucsa.240350, Cucsa.240490, Cucsa.240580, Cucsa.241680, Cucsa.242140, Cucsa.242610, Cucsa.245310, Cucsa.245440, Cucsa.245560, Cucsa.245700, Cucsa.245790, Cucsa.247820, Cucsa.248940, Cucsa.249620, Cucsa.250290, Cucsa.251030, Cucsa.251600, Cucsa.251690, Cucsa.252450, Cucsa.253600, Cucsa.254060, Cucsa.254080, Cucsa.255080, Cucsa.255450,
Cucsa.256000, Cucsa.256010, Cucsa.256180, Cucsa.257030, Cucsa.257550, Cucsa.257920, Cucsa.267290, Cucsa.272200, Cucsa.275680, Cucsa.275760, Cucsa.281930, Cucsa.281980, Cucsa.282000, Cucsa.282110, Cucsa.283640, Cucsa.283910, Cucsa.284370, Cucsa.284380, Cucsa.285290, Cucsa.286250, Cucsa.286590, Cucsa.288890, Cucsa.292330, Cucsa.292640, Cucsa.292860,
Cucsa.293960, Cucsa.294210, Cucsa.295020, Cucsa.298390, Cucsa.299610, Cucsa.299650, Cucsa.300720, Cucsa.302660, Cucsa.302820, Cucsa.302970, Cucsa.303780, Cucsa.303790, Cucsa.303860, Cucsa.306730, Cucsa.307940, Cucsa.308570, Cucsa.310280, Cucsa.312530, Cucsa.319520, Cucsa.319790, Cucsa.320180, Cucsa.320810, Cucsa.321370, Cucsa.322470, Cucsa.323260,
Cucsa.326040, Cucsa.326070, Cucsa.331920, Cucsa.334870, Cucsa.337340, Cucsa.338440, Cucsa.338960, Cucsa.339550.2, Cucsa.341060, Cucsa.341090, Cucsa.341230, Cucsa.341400, Cucsa.341520, Cucsa.342110, Cucsa.345790, Cucsa.348730, Cucsa.352350, Cucsa.352660, Cucsa.353160, Cucsa.356660, Cucsa.359010, Cucsa.360710, Cucsa.362730, Cucsa.363560, Cucsa.365100,
Cucsa.365400, Cucsa.366460, Cucsa.368500, Cucsa.370490, Cucsa.373200, Cucsa.374230, Cucsa.378870, Cucsa.383840, Cucsa.384970, Cucsa.385220, Cucsa.385630, Cucsa.385700, Cucsa.385730, Cucsa.387920, Cucsa.391950, Cucsa.392410, Cucsa.394430, Cucsa.395810, Cucsa.397620, Cucsa.397870, Cucsa.397890

Regulon: Cucsa.177230 targets
